Organism: Actinomyces bowdenii. Proteins placed by automatic annotation (unreviewed entries).

Sub-pathway: UDP-alpha-D-glucuronate from UDP-alpha-D-glucose
Step 1 of 1: UDP-glucose 6-dehydrogenase (EC 1.1.1.22). Genes: EII10_10595 (A0A3P1UWF7), EII10_04270 (A0A3P1V713)
  UDP-alpha-D-glucose + 2 NAD(+) + H2O = UDP-alpha-D-glucuronate + 2 NADH + 3 H(+) [RHEA:23596]

Pathway: UDP-alpha-D-glucuronate biosynthesis (nucleotide-sugar biosynthesis) in Actinomyces bowdenii.
